Clusters of the STRING functional association network
Organism: Bombyx mori

Mixed, incl. Smoothelin cytoskeleton protein, and Zc3h12a-like Ribonuclease NYN domain: H9IX11_BOMMO, H9IXY3_BOMMO, H9IZY9_BOMMO, H9JCT2_BOMMO, H9JCT3_BOMMO, H9JHH0_BOMMO, H9JJX7_BOMMO, H9JJX8_BOMMO, H9JP64_BOMMO, H9JT47_BOMMO, H9JWI7_BOMMO
Zc3h12a-like Ribonuclease NYN domain, and Regulation of adaptive immune response: H9IX11_BOMMO, H9IXY3_BOMMO, H9JHH0_BOMMO, H9JT47_BOMMO, H9JWI7_BOMMO
Mixed, incl. Heterochromatin boundary formation, and Seven in absentia protein family: H9IST9_BOMMO, H9IW30_BOMMO, H9IWE4_BOMMO, H9IWE5_BOMMO, H9IXP3_BOMMO, H9IXP4_BOMMO, H9IXP5_BOMMO, H9J043_BOMMO, Apt-like, H9J5C0_BOMMO, H9J5X3_BOMMO, H9J5X4_BOMMO, Mod(mdg4), H9JA82_BOMMO, H9JAE7_BOMMO, H9JAE8_BOMMO, H9JAJ5_BOMMO, H9JDD3_BOMMO, H9JDD4_BOMMO, H9JE53_BOMMO, H9JHM3_BOMMO, H9JKR5_BOMMO, H9JRH4_BOMMO, H9JRS2_BOMMO, H9JRW3_BOMMO, H9JSK6_BOMMO, H9JSK7_BOMMO, H9JTD9_BOMMO, yellow
Mixed, incl. Seven in absentia protein family, and Sperm DNA decondensation: H9IXP3_BOMMO, H9IXP4_BOMMO, H9IXP5_BOMMO, H9J043_BOMMO, H9J5C0_BOMMO, H9JAE7_BOMMO, H9JAE8_BOMMO, H9JDD3_BOMMO, H9JDD4_BOMMO, H9JE53_BOMMO, H9JHM3_BOMMO, H9JRH4_BOMMO, H9JRS2_BOMMO, H9JRW3_BOMMO, H9JSK6_BOMMO, H9JSK7_BOMMO
Mixed, incl. Seven in absentia protein family, and Sperm DNA decondensation: H9J043_BOMMO, H9J5C0_BOMMO, H9JDD3_BOMMO, H9JE53_BOMMO, H9JHM3_BOMMO, H9JRH4_BOMMO, H9JRS2_BOMMO, H9JRW3_BOMMO, H9JSK6_BOMMO, H9JSK7_BOMMO
Seven in absentia protein family, and CS domain: H9J043_BOMMO, H9J5C0_BOMMO, H9JHM3_BOMMO, H9JRH4_BOMMO, H9JRW3_BOMMO
Mixed, incl. Helix-turn-helix, Psq domain, and Sex determination: H9IXP3_BOMMO, H9IXP4_BOMMO, H9JAE7_BOMMO, H9JAE8_BOMMO, H9JDD4_BOMMO
Mixed, incl. Calnexin/calreticulin cycle, and Endoplasmic reticulum unfolded protein response: HSP70, H9ISA5_BOMMO, H9ISF3_BOMMO, H9IT95_BOMMO, H9ITI4_BOMMO, H9ITV9_BOMMO, H9IUT1_BOMMO, H9IV17_BOMMO, DnaJ-20, H9IYE0_BOMMO, H9IZ84_BOMMO, Ero1, H9J080_BOMMO, H9J0I0_BOMMO, DnaJ-3, H9J250_BOMMO, DnaJ-27, H9J9S2_BOMMO, H9JAH8_BOMMO, DnaJ-26, H9JBP6_BOMMO, H9JCA8_BOMMO, H9JCF2_BOMMO, H9JCF3_BOMMO, H9JCF4_BOMMO, H9JCI1_BOMMO, H9JDB5_BOMMO, H9JDT8_BOMMO, H9JES7_BOMMO, H9JF47_BOMMO, H9JGA4_BOMMO, Pdi, H9JRI2_BOMMO, H9JSJ4_BOMMO, H9JT91_BOMMO, H9JTR9_BOMMO, H9JVS0_BOMMO, H9JWT1_BOMMO, H9JY72_BOMMO, Q2F5L6_BOMMO, crt
Mixed, incl. Endoplasmic reticulum unfolded protein response, and Protein disulfide isomerase activity: HSP70, H9ISF3_BOMMO, H9IT95_BOMMO, H9ITV9_BOMMO, H9IUT1_BOMMO, H9IV17_BOMMO, DnaJ-20, H9IYE0_BOMMO, H9IZ84_BOMMO, Ero1, H9J080_BOMMO, H9J0I0_BOMMO, DnaJ-3, H9J250_BOMMO, DnaJ-27, H9J9S2_BOMMO, DnaJ-26, H9JBP6_BOMMO, H9JCI1_BOMMO, H9JDT8_BOMMO, H9JES7_BOMMO, H9JF47_BOMMO, H9JGA4_BOMMO, Pdi, H9JSJ4_BOMMO, H9JT91_BOMMO, H9JTR9_BOMMO, H9JY72_BOMMO, Q2F5L6_BOMMO, crt
Mixed, incl. Heterochromatin boundary formation, and Six-bladed beta-propeller, TolB-like: H9IST9_BOMMO, H9IW30_BOMMO, H9IWE4_BOMMO, H9IWE5_BOMMO, Apt-like, H9J5X3_BOMMO, H9J5X4_BOMMO, Mod(mdg4), H9JA82_BOMMO, H9JAJ5_BOMMO, yellow
Heterochromatin boundary formation: H9IWE4_BOMMO, H9IWE5_BOMMO, H9J5X3_BOMMO, H9J5X4_BOMMO, yellow
Mixed, incl. Thioredoxin, and Calreticulin family: HSP70, H9IT95_BOMMO, H9ITV9_BOMMO, H9IUT1_BOMMO, H9IV17_BOMMO, DnaJ-20, H9IZ84_BOMMO, Ero1, DnaJ-3, H9J250_BOMMO, DnaJ-27, H9J9S2_BOMMO, DnaJ-26, H9JBP6_BOMMO, H9JCI1_BOMMO, H9JES7_BOMMO, H9JGA4_BOMMO, Pdi, H9JSJ4_BOMMO, H9JT91_BOMMO, H9JTR9_BOMMO, H9JY72_BOMMO, crt
Mixed, incl. LMBR1-like membrane protein, and Filamentous actin: H9IZ10_BOMMO, H9IZ11_BOMMO, H9IZJ0_BOMMO, H9J2G9_BOMMO, H9J2H1_BOMMO, H9J8U5_BOMMO, H9JBH5_BOMMO, H9JHK9_BOMMO, H9JJU7_BOMMO, H9JRV9_BOMMO, H9JU20_BOMMO, H9JU21_BOMMO, H9JU22_BOMMO
Mixed, incl. Repeats in polycystic kidney disease 1 (PKD1) and other proteins, and Filamentous actin: H9J2G9_BOMMO, H9J2H1_BOMMO, H9JHK9_BOMMO, H9JRV9_BOMMO, H9JU20_BOMMO, H9JU21_BOMMO, H9JU22_BOMMO
LMBR1-like membrane protein, and Regulation of myeloid cell differentiation: H9IZ10_BOMMO, H9IZ11_BOMMO, H9J8U5_BOMMO, H9JBH5_BOMMO, H9JJU7_BOMMO
Mixed, incl. Protein folding in endoplasmic reticulum, and Thioredoxin-like domain: HSP70, H9IT95_BOMMO, H9IV17_BOMMO, DnaJ-20, H9IZ84_BOMMO, Ero1, DnaJ-3, H9J250_BOMMO, DnaJ-27, H9J9S2_BOMMO, DnaJ-26, H9JBP6_BOMMO, H9JGA4_BOMMO, Pdi, H9JSJ4_BOMMO, H9JT91_BOMMO, H9JTR9_BOMMO, crt
Mixed, incl. 7 transmembrane receptor (rhodopsin family), and GTPase complex: dh41, H9IST6_BOMMO, H9ITE4_BOMMO, H9IVG4_BOMMO, H9IVY1_BOMMO, H9IWH8_BOMMO, H9IXC7_BOMMO, H9IYB2_BOMMO, H9IYB5_BOMMO, H9IYB6_BOMMO, Dopr1, H9IYE3_BOMMO, H9IYE4_BOMMO, H9IYF9_BOMMO, H9IYJ2_BOMMO, H9IYJ3_BOMMO, H9J1N1_BOMMO, H9J264_BOMMO, H9J2I8_BOMMO, H9J3D3_BOMMO, H9J3D4_BOMMO, Go, Gs2, H9J4A5_BOMMO, H9J4I4_BOMMO, H9J4I8_BOMMO, NGR-A5, H9J4R0_BOMMO, H9J536_BOMMO, H9J6P7_BOMMO, H9J740_BOMMO, H9JAN9_BOMMO, Galpha12, H9JB18_BOMMO, H9JBJ0_BOMMO, H9JCC2_BOMMO, H9JDR9_BOMMO, H9JDS0_BOMMO, H9JFG2_BOMMO, H9JFH5_BOMMO, H9JJA0_BOMMO, H9JJA1_BOMMO, Galpha73b, H9JJY5_BOMMO, H9JKI6_BOMMO, H9JL74_BOMMO, H9JMZ0_BOMMO, H9JR79_BOMMO, H9JRS1_BOMMO, H9JST1_BOMMO, H9JT68_BOMMO, H9JT69_BOMMO, H9JX63_BOMMO, NGR-A26, Ser-4
Mixed, incl. GTPase complex, and 7 transmembrane receptor (rhodopsin family): dh41, H9ITE4_BOMMO, H9IVG4_BOMMO, H9IVY1_BOMMO, H9IWH8_BOMMO, H9IXC7_BOMMO, H9IYB2_BOMMO, Dopr1, H9IYE3_BOMMO, H9IYE4_BOMMO, H9IYF9_BOMMO, H9J1N1_BOMMO, H9J264_BOMMO, H9J2I8_BOMMO, H9J3D3_BOMMO, H9J3D4_BOMMO, Go, Gs2, H9J4A5_BOMMO, H9J4I4_BOMMO, H9J4I8_BOMMO, NGR-A5, H9J536_BOMMO, H9J6P7_BOMMO, H9JAN9_BOMMO, Galpha12, H9JB18_BOMMO, H9JCC2_BOMMO, H9JDR9_BOMMO, H9JDS0_BOMMO, H9JFG2_BOMMO, H9JFH5_BOMMO, H9JJA0_BOMMO, H9JJA1_BOMMO, Galpha73b, H9JKI6_BOMMO, H9JL74_BOMMO, H9JMZ0_BOMMO, H9JR79_BOMMO, H9JRS1_BOMMO, H9JST1_BOMMO, H9JT68_BOMMO, H9JT69_BOMMO, H9JX63_BOMMO, NGR-A26, Ser-4
Mixed, incl. GTPase complex, and Serotonin receptors: H9ITE4_BOMMO, H9IVG4_BOMMO, H9IVY1_BOMMO, H9IWH8_BOMMO, H9IXC7_BOMMO, H9IYB2_BOMMO, Dopr1, H9IYE3_BOMMO, H9IYE4_BOMMO, H9IYF9_BOMMO, H9J1N1_BOMMO, H9J2I8_BOMMO, H9J3D3_BOMMO, H9J3D4_BOMMO, Go, Gs2, H9J4A5_BOMMO, H9J536_BOMMO, H9J6P7_BOMMO, H9JAN9_BOMMO, Galpha12, H9JB18_BOMMO, H9JCC2_BOMMO, H9JFG2_BOMMO, H9JFH5_BOMMO, Galpha73b, H9JKI6_BOMMO, H9JL74_BOMMO, H9JMZ0_BOMMO, H9JR79_BOMMO, H9JST1_BOMMO, H9JX63_BOMMO, NGR-A26, Ser-4
Mixed, incl. GTPase complex, and Serotonin receptors: H9ITE4_BOMMO, H9IVG4_BOMMO, H9IWH8_BOMMO, H9IXC7_BOMMO, Dopr1, H9IYE3_BOMMO, H9IYE4_BOMMO, H9IYF9_BOMMO, H9J1N1_BOMMO, H9J2I8_BOMMO, H9J3D3_BOMMO, H9J3D4_BOMMO, Go, Gs2, H9J4A5_BOMMO, H9J536_BOMMO, H9JAN9_BOMMO, Galpha12, H9JB18_BOMMO, H9JFG2_BOMMO, Galpha73b, H9JKI6_BOMMO, H9JL74_BOMMO, H9JMZ0_BOMMO, H9JR79_BOMMO, H9JST1_BOMMO, H9JX63_BOMMO, NGR-A26, Ser-4
Endoplasmic reticulum lumen, and Calreticulin family: HSP70, H9IT95_BOMMO, H9IV17_BOMMO, H9IZ84_BOMMO, Ero1, H9J250_BOMMO, DnaJ-27, H9J9S2_BOMMO, H9JGA4_BOMMO, Pdi, H9JT91_BOMMO, H9JTR9_BOMMO, crt
Mixed, incl. GTPase complex, and Visual learning: H9ITE4_BOMMO, H9IVG4_BOMMO, H9IWH8_BOMMO, H9IXC7_BOMMO, Dopr1, H9IYE3_BOMMO, H9IYE4_BOMMO, H9J3D3_BOMMO, H9J3D4_BOMMO, Go, Gs2, H9J4A5_BOMMO, H9J536_BOMMO, H9JAN9_BOMMO, Galpha12, H9JB18_BOMMO, H9JFG2_BOMMO, Galpha73b, H9JL74_BOMMO, H9JMZ0_BOMMO, H9JR79_BOMMO, H9JST1_BOMMO, NGR-A26
GTPase complex, and G protein gamma subunit-like motifs: H9IVG4_BOMMO, H9IWH8_BOMMO, H9J3D3_BOMMO, Go, H9J536_BOMMO, H9JAN9_BOMMO, Galpha12, H9JB18_BOMMO, H9JFG2_BOMMO, H9JL74_BOMMO, H9JR79_BOMMO
Regulator of G protein signalling domain, and Sensory perception of sweet, bitter, and umami (glutamate) taste: H9IWH8_BOMMO, H9J536_BOMMO, H9JFG2_BOMMO, H9JL74_BOMMO, H9JR79_BOMMO
Mixed, incl. Endoplasmic reticulum chaperone complex, and Endodermal digestive tract morphogenesis: HSP70, H9IT95_BOMMO, H9IZ84_BOMMO, DnaJ-27, H9JGA4_BOMMO, H9JT91_BOMMO
G protein alpha subunit, and Calcitonin receptor activity: H9IXC7_BOMMO, Gs2, H9J4A5_BOMMO, H9JST1_BOMMO, NGR-A26
Negative adaptation of signaling pathway, and Peptide ligand-binding receptors: dh41, H9J264_BOMMO, H9J4I4_BOMMO, H9J4I8_BOMMO, NGR-A5, H9JDR9_BOMMO, H9JDS0_BOMMO, H9JJA0_BOMMO, H9JJA1_BOMMO, H9JRS1_BOMMO, H9JT68_BOMMO, H9JT69_BOMMO
Phospholipase C activity, and Regulation of cytosolic calcium ion concentration: H9J4I4_BOMMO, H9J4I8_BOMMO, NGR-A5, H9JJA0_BOMMO, H9JJA1_BOMMO
Negative adaptation of signaling pathway, and Diuretic hormone activity: dh41, H9J264_BOMMO, H9JDR9_BOMMO, H9JDS0_BOMMO, H9JRS1_BOMMO, H9JT69_BOMMO
Octopamine receptor activity, and Domain in ubiquitin-specific proteases.: H9IYB5_BOMMO, H9IYB6_BOMMO, H9IYJ2_BOMMO, H9IYJ3_BOMMO, H9J4R0_BOMMO, H9JJY5_BOMMO
Photoreceptor activity, and Phototransduction - fly: H9IV05_BOMMO, H9IWY4_BOMMO, H9J1R7_BOMMO, H9J2L8_BOMMO, H9JE39_BOMMO, H9JE40_BOMMO, H9JIC2_BOMMO, H9JMZ4_BOMMO, H9JRE4_BOMMO, H9JRE5_BOMMO, H9JSM8_BOMMO, H9JU97_BOMMO, Bcop
Phototransduction - fly, and Opsin binding: H9IV05_BOMMO, H9IWY4_BOMMO, H9J1R7_BOMMO, H9J2L8_BOMMO, H9JE40_BOMMO, H9JIC2_BOMMO, H9JMZ4_BOMMO, H9JU97_BOMMO
Neuropeptide receptor activity, and Adipokinetic hormone: AKH2, BNGR-A1, NGR-A4, NGR-A9, NGR-A21, Ethr, NGR-A19, BomSIFR, Akhr, H9J0U8_BOMMO, NGR-A18, NGR-A20, NGR-A3, NGR-A8, NGR-A31, NGR-A33, NGR-A13, NGR-A29, AKH1, NGR-A14, NGR-A15, H9JHP2_BOMMO, S, H9JMR9_BOMMO, NGR-A11, NGR-A7, NGR-A10, NGR-A12, NGR-A17, crz
Neuropeptide receptor activity, and Serpentine type 7TM GPCR chemoreceptor Srw: BNGR-A1, NGR-A4, NGR-A9, Ethr, NGR-A19, BomSIFR, H9J0U8_BOMMO, NGR-A18, NGR-A20, NGR-A3, NGR-A8, NGR-A31, NGR-A33, NGR-A13, NGR-A14, NGR-A15, H9JHP2_BOMMO, H9JMR9_BOMMO, NGR-A11, NGR-A7, NGR-A10, NGR-A12, NGR-A17
Serpentine type 7TM GPCR chemoreceptor Srx, and Neuropeptide receptor activity: BNGR-A1, NGR-A4, NGR-A9, Ethr, NGR-A18, NGR-A20, NGR-A3, NGR-A8, NGR-A31, NGR-A33, NGR-A13, NGR-A11, NGR-A7, NGR-A10, NGR-A17
Serpentine type 7TM GPCR chemoreceptor Srx, and Neuropeptide receptor activity: BNGR-A1, NGR-A4, NGR-A9, NGR-A18, NGR-A20, NGR-A31, NGR-A13, NGR-A11, NGR-A7, NGR-A17
Mixed, incl. Serpentine type 7TM GPCR chemoreceptor Srw, and Serpentine type 7TM GPCR chemoreceptor Srx: NGR-A9, NGR-A20, NGR-A31, NGR-A11, NGR-A17
Serpentine type 7TM GPCR chemoreceptor Srx, and Prostanoid ligand receptors: BNGR-A1, NGR-A4, NGR-A18, NGR-A13, NGR-A7
Mixed, incl. Tachykinin receptor activity, and Serpentine type 7TM GPCR chemoreceptor Srx: Ethr, NGR-A3, NGR-A8, NGR-A33, NGR-A10
Mixed, incl. Adipokinetic hormone, and Leukotriene receptors: AKH2, NGR-A21, Akhr, NGR-A29, AKH1, S
